Valine, leucine, and isoleucine metabolism in Eubacterium xylanophilum ATCC 35991
Subsystem of EMBL GEMs Eubacterium xylanophilum ATCC 35991, a genome-scale metabolic model of Eubacterium xylanophilum ATCC 35991. It holds 15 reactions and 11 genes.
The model file names no subsystems; reactions are grouped by the subsystem or pathway that their identifiers have in BiGG, VMH, KEGG or MetaCyc, so a group may be only a fragment of its pathway.

- H+ + 2 Pyruvate -> (S)-2-Acetolactate + CO2 in the cytosol. Acetolactate synthase (EC 2.2.1.6), encoded by WP_026835110.1 or WP_026835948.1 or (WP_026835110.1 and WP_026835919.1) or (WP_026835919.1 and WP_026835948.1).
- (R)-2,3-Dihydroxy-3-methylbutanoate + NADP+ <-> (S)-2-Acetolactate + H+ + NADPH in the cytosol. Ketol-acid reductoisomerase (2,3-dihydroxy-3-methylbutanoate) (EC 1.1.1.86), encoded by WP_026835918.1.
- (R)-2,3-Dihydroxy-3-methylbutanoate -> 3-Methyl-2-oxobutanoate + H2O in the cytosol. Dihydroxy-acid dehydratase (2,3-dihydroxy-3-methylbutanoate) (EC 4.2.1.9), encoded by WP_026835949.1.
- 3-Methyl-2-oxobutanoate + Acetyl-CoA + H2O -> 3-Carboxy-3-hydroxy-4-methylpentanoate + CoA + H+ in the cytosol. 2-isopropylmalate synthase (EC 2.3.3.13), encoded by WP_026835570.1.
- 2-Isopropylmaleate + H2O <-> 3-Carboxy-3-hydroxy-4-methylpentanoate in the cytosol. 2-isopropylmalate hydratase (EC 4.2.1.33), encoded by WP_026835903.1 and WP_026835904.1.
- 2-Oxoglutarate + L-Valine <-> 3-Methyl-2-oxobutanoate + L-Glutamate in the cytosol. Valine transaminase (EC 2.6.1.6), encoded by WP_026835386.1.
- 2-Oxoglutarate + L-Isoleucine <-> (S)-3-Methyl-2-oxopentanoate + L-Glutamate in the cytosol. Isoleucine transaminase (EC 2.6.1.42), encoded by WP_026835386.1.
- 2-Oxoglutarate + L-Leucine <-> 4-Methyl-2-oxopentanoate + L-Glutamate in the cytosol. Leucine transaminase (EC 2.6.1.67), encoded by WP_026835386.1.
- 3-Carboxy-2-hydroxy-4-methylpentanoate + NAD+ -> 3-Carboxy-4-methyl-2-oxopentanoate + H+ + NADH in the cytosol. 3-isopropylmalate dehydrogenase (EC 1.1.1.85), encoded by WP_026835950.1.
- 3-Carboxy-4-methyl-2-oxopentanoate + H+ -> 4-Methyl-2-oxopentanoate + CO2 in the cytosol. 2-Oxo-4-methyl-3-carboxypentanoate decarboxylation (EC 1.1.1.85), spontaneous (no gene).
- 3-Carboxy-2-hydroxy-4-methylpentanoate <-> 2-Isopropylmaleate + H2O in the cytosol. 3-isopropylmalate dehydratase (EC 4.2.1.33), encoded by WP_026835903.1 and WP_026835904.1.
- L-Threonine -> 2-Oxobutanoate + Ammonium in the cytosol. L-threonine deaminase (EC 4.3.1.19), encoded by WP_026835722.1.
- 2-Oxobutanoate + H+ + Pyruvate -> (S)-2-Aceto-2-hydroxybutanoate + CO2 in the cytosol. 2-aceto-2-hydroxybutanoate synthase (EC 2.2.1.6), encoded by (WP_026835110.1 and WP_026835919.1) or (WP_026835919.1 and WP_026835948.1).
- (S)-2-Aceto-2-hydroxybutanoate + H+ + NADPH <-> (R)-2,3-Dihydroxy-3-methylpentanoate + NADP+ in the cytosol. Ketol-acid reductoisomerase (2-Acetolactate) (EC 1.1.1.86), encoded by WP_026835918.1.
- (R)-2,3-Dihydroxy-3-methylpentanoate -> (S)-3-Methyl-2-oxopentanoate + H2O in the cytosol. Dihydroxy-acid dehydratase (2,3-dihydroxy-3-methylpentanoate) (EC 4.2.1.9), encoded by WP_026835949.1.

Genes: WP_026835110.1, WP_026835919.1, WP_026835948.1, WP_026835949.1, WP_026835386.1, WP_026835950.1, WP_026835903.1, WP_026835904.1, WP_026835570.1, WP_026835918.1, WP_026835722.1